Biotin biosynthesis in Effusibacillus dendaii skT53

Genome GCF_015097055.1 (Bacilli); 7 of 8 orthologous groups present.

- UbiE, Ubiquinone/menaquinone biosynthesis C-methylase UbiE/MenG (COG2226): skT53_RS00125 (WP_200759210.1, 274 aa), skT53_RS01860 (WP_200759517.1, 239 aa), skT53_RS03610 (WP_200759807.1, 263 aa), skT53_RS04340 (WP_200759948.1, 188 aa), skT53_RS07740 (WP_200760521.1, 188 aa), skT53_RS08530 (WP_200760654.1, 245 aa), skT53_RS14400 (WP_200758241.1, 275 aa), skT53_RS16655 (WP_200758910.1, 186 aa), skT53_RS17075 (WP_200758980.1, 197 aa), skT53_RS18055 (WP_200759149.1, 252 aa)
- CypX, Cytochrome P450 (COG2124; EC 1.14.14.46): skT53_RS09775 (WP_200756399.1, 94 aa), skT53_RS09785 (WP_200756404.1, 104 aa), skT53_RS10020 (WP_200756503.1, 189 aa)
- BioF, 7-keto-8-aminopelargonate synthetase (COG0156; EC 2.3.1.47): skT53_RS10170 (WP_200756566.1, 397 aa)
- BioA, Adenosylmethionine-8-amino-7-oxononanoate aminotransferase (COG0161; EC 2.6.1.62): skT53_RS10175 (WP_200756568.1, 446 aa)
- BioD, Dethiobiotin synthetase (COG0132; EC 6.3.3.3): skT53_RS10165 (WP_226375177.1, 234 aa)
- BioB, Biotin synthase (COG0502; EC 2.8.1.6): skT53_RS10160 (WP_200756562.1, 333 aa)
- BirA2, Biotin-protein ligase (COG0340; EC 6.3.4.15): skT53_RS02050 (WP_226375310.1, 323 aa)
Not found in this genome: BioW (COG1424)
